One subsystem of 485880.11 (emmamglass/ProbioticsAndWomensHealth), a genome-scale metabolic model of Pseudomonas kurunegalensis: 8 reactions and 15 genes.
The model file names no subsystems; reactions are grouped by the subsystem or pathway that their identifiers have in BiGG, VMH, KEGG or MetaCyc, so a group may be only a fragment of its pathway.
Gene identifiers with a prefix, such as ppun:PP4_39780, appear to be sequence matches in KEGG and can belong to other species.

reaction | equation | compartment | EC | gene rule | PMID
Dttp:Alpha-D-Glucose-1-Phosphate Thymidylyltransferase | TTP + Glucose-1-phosphate <=> dTDPglucose + PPi | cytosol | 2.7.7.24 | ppun:PP4_39780 or xyl:ET495_09035 | -
Dtdp-Glucose 4,6-Dehydratase | dTDPglucose => dTDP-4-oxo-6-deoxy-D-glucose + H2O | cytosol | 4.2.1.46 | ppun:PP4_39800 | -
dTDP-4-dehydro-6-deoxy-D-glucose 3,5-epimerase | dTDP-4-oxo-6-deoxy-D-glucose <=> dTDP-4-oxo-L-rhamnose | cytosol | 5.1.3.13 | ppun:PP4_02860 or ppun:PP4_39930 | -
Dtdp-4-Dehydrorhamnose Reductase | dTDP-4-oxo-L-rhamnose + NADPH + H+ <=> dTDP-rhamnose + NADP | cytosol | 1.1.1.133 | ppun:PP4_39790 or pmon:X969_00930 | -
ATP:streptomycin 6-phosphotransferase | Streptomycin + ATP <=> Streptomycin 6-phosphate + ADP + H+ | cytosol | 2.7.1.72 | eoi:ECO111_p1-122 | -
Myo-Inositol-1(Or 4)-Monophosphatase | Inositol 3-phosphate + H2O => Phosphate + L-Inositol | cytosol | 3.1.3.25 | rpa:RPA0904 or ppu:PP_0838 | -
myo-Inositol:NAD+ 2-oxidoreductase | NAD + L-Inositol <=> 2-Inosose + NADH + H+ | cytosol | 1.1.1.18 | tes:BW730_14080 | -
Hexokinase | ATP + D-Glucose <=> ADP + H+ + D-glucose-6-phosphate | cytosol | 2.7.1.1, 2.7.1.2 | rgu:A4W93_04245 or ppun:PP4_43050 or upv:EJN92_03410 or upi:EJG51_007175 | -

Genes: ppun:PP4_39790, pmon:X969_00930, ppun:PP4_39780, xyl:ET495_09035, ppun:PP4_39800, eoi:ECO111_p1-122, rpa:RPA0904, ppu:PP_0838, rgu:A4W93_04245, ppun:PP4_43050, upv:EJN92_03410, upi:EJG51_007175, ppun:PP4_02860, ppun:PP4_39930, tes:BW730_14080

Subsystem: Streptomycin biosynthesis